L-histidine biosynthesis in Bifidobacterium breve DSM 20213 = JCM 1192

Class: Amino-acid biosynthesis. Proteins placed by automatic annotation (unreviewed entries).

Sub-pathway: L-histidine from 5-phospho-alpha-D-ribose 1-diphosphate
Step 1 of 9: ATP phosphoribosyltransferase (EC 2.4.2.17). Genes: hisG (BIFBRE_04040, D4BPM5)
  1-(5-phospho-beta-D-ribosyl)-ATP + diphosphate = 5-phospho-alpha-D-ribose 1-diphosphate + ATP [RHEA:18473]
Step 2 of 9: phosphoribosyl-ATP diphosphatase (EC 3.6.1.31). Genes: hisE (BIFBRE_04041, D4BPM6)
  1-(5-phospho-beta-D-ribosyl)-ATP + H2O = 1-(5-phospho-beta-D-ribosyl)-5'-AMP + diphosphate + H(+) [RHEA:22828]
Step 3 of 9: phosphoribosyl-AMP cyclohydrolase (EC 3.5.4.19); phosphoribosyl-ATP diphosphatase (EC 3.6.1.31). Genes: hisI (BIFBRE_04111, D4BPU6)
  1-(5-phospho-beta-D-ribosyl)-5'-AMP + H2O = 1-(5-phospho-beta-D-ribosyl)-5-[(5-phospho-beta-D-ribosylamino)methylideneamino]imidazole-4-carboxamide [RHEA:20049]
  1-(5-phospho-beta-D-ribosyl)-ATP + H2O = 1-(5-phospho-beta-D-ribosyl)-5'-AMP + diphosphate + H(+) [RHEA:22828]
Step 4 of 9: 1-(5-phosphoribosyl)-5-[(5-phosphoribosylamino)methylideneamino]imidazole-4-carboxamide isomerase (EC 5.3.1.16). Genes: hisA (BIFBRE_04788, D4BRP8)
  1-(5-phospho-beta-D-ribosyl)-5-[(5-phospho-beta-D-ribosylamino)methylideneamino]imidazole-4-carboxamide = 5-[(5-phospho-1-deoxy-D-ribulos-1-ylimino)methylamino]-1-(5-phospho-beta-D-ribosyl)imidazole-4-carboxamide [RHEA:15469]
Step 5 of 9: imidazole glycerol-phosphate synthase (EC 4.3.2.10). Genes: hisF (BIFBRE_04112, D4BPU7)
  5-[(5-phospho-1-deoxy-D-ribulos-1-ylimino)methylamino]-1-(5-phospho-beta-D-ribosyl)imidazole-4-carboxamide + L-glutamine = D-erythro-1-(imidazol-4-yl)glycerol 3-phosphate + 5-amino-1-(5-phospho-beta-D-ribosyl)imidazole-4-carboxamide + L-glutamate + H(+) [RHEA:24793]
Step 5 of 9: imidazole glycerol-phosphate synthase (EC 4.3.2.10); glutaminase (EC 3.5.1.2). Genes: hisH (BIFBRE_04787, D4BRP7)
  5-[(5-phospho-1-deoxy-D-ribulos-1-ylimino)methylamino]-1-(5-phospho-beta-D-ribosyl)imidazole-4-carboxamide + L-glutamine = D-erythro-1-(imidazol-4-yl)glycerol 3-phosphate + 5-amino-1-(5-phospho-beta-D-ribosyl)imidazole-4-carboxamide + L-glutamate + H(+) [RHEA:24793]
  L-glutamine + H2O = L-glutamate + NH4(+) [RHEA:15889]
Step 6 of 9: imidazoleglycerol-phosphate dehydratase (EC 4.2.1.19). Genes: hisB (BIFBRE_04785, D4BRP5)
  D-erythro-1-(imidazol-4-yl)glycerol 3-phosphate = 3-(imidazol-4-yl)-2-oxopropyl phosphate + H2O [RHEA:11040]
Step 7 of 9: histidinol-phosphate transaminase (EC 2.6.1.9). Genes: hisC (BIFBRE_04784, D4BRP4)
  L-histidinol phosphate + 2-oxoglutarate = 3-(imidazol-4-yl)-2-oxopropyl phosphate + L-glutamate [RHEA:23744]
Step 9 of 9: histidinol dehydrogenase (EC 1.1.1.23). Genes: hisD (BIFBRE_04783, D4BRP3)
  L-histidinol + 2 NAD(+) + H2O = L-histidine + 2 NADH + 3 H(+) [RHEA:20641]
